A KEGG organism pathway
Organism: Corynebacterium ramonii FRC0011 (Prokaryotes > Bacteria > Actinomycetota > Corynebacterium)
Genes are placed on KEGG's reference pathway by orthology. The organism may not use every step.

## Reactions
  Phosphatidate => CDP-diacylglycerol. CTP + Phosphatidate <=> Diphosphate + CDP-diacylglycerol (R01799, EC 2.7.7.41). Catalysed by phosphatidate cytidylyltransferase: cdsA (CulFRC11_1390).
  sn-Glycero-3-phosphocholine => sn-Glycerol 3-phosphate + Choline. sn-Glycero-3-phosphocholine + H2O <=> Choline + sn-Glycerol 3-phosphate (R01030, EC 3.1.4.46). Catalysed by glycerophosphoryl diester phosphodiesterase: glpQ2 (CulFRC11_2091), glpQ1 (CulFRC11_2069).
  sn-Glycerol 3-phosphate <=> Glycerone phosphate. sn-Glycerol 3-phosphate + NAD+ <=> Glycerone phosphate + NADH + H+ (R00842, EC 1.1.1.94). Catalysed by glycerol-3-phosphate dehydrogenase (NAD(P)+): gpsA (CulFRC11_0986).
  1-Acyl-sn-glycerol 3-phosphate => Phosphatidate. Phosphatidate + CoA <=> 1-Acyl-sn-glycerol 3-phosphate + Acyl-CoA (R02241, EC 2.3.1.51). Catalysed by 1-acyl-sn-glycerol-3-phosphate acyltransferase: plsC (CulFRC11_1506).
  sn-Glycerol 3-phosphate <=> Glycerone phosphate. sn-Glycerol 3-phosphate + NADP+ <=> Glycerone phosphate + NADPH + H+ (R00844, EC 1.1.1.94). Catalysed by glycerol-3-phosphate dehydrogenase (NAD(P)+): gpsA.
  sn-Glycerol 3-phosphate <=> Glycerone phosphate. sn-Glycerol 3-phosphate + FAD <=> Glycerone phosphate + FADH2 (R00848, EC 1.1.5.3). Catalysed by glycerol-3-phosphate dehydrogenase: glpD (CulFRC11_1964).
  sn-Glycero-3-phosphoethanolamine => Ethanolamine + sn-Glycerol 3-phosphate. sn-Glycero-3-phosphoethanolamine + H2O <=> Ethanolamine + sn-Glycerol 3-phosphate (R01470, EC 3.1.4.46). Catalysed by glycerophosphoryl diester phosphodiesterase: glpQ2, glpQ1.
  CDP-diacylglycerol => Phosphatidylglycerophosphate. CDP-diacylglycerol + sn-Glycerol 3-phosphate <=> CMP + Phosphatidylglycerophosphate (R01801, EC 2.7.8.5). Catalysed by CDP-diacylglycerol---glycerol-3-phosphate 3-phosphatidyltransferase: CulFRC11_1263, pgsA2 (CulFRC11_1342).
  Phosphatidylglycerol => Cardiolipin. 2 Phosphatidylglycerol <=> Cardiolipin + Glycerol (R07390, EC 2.7.8.-). Catalysed by cardiolipin synthase A/B: cls (CulFRC11_1919).

Name of this pathway: Glycerophospholipid metabolism - Corynebacterium ramonii FRC0011
KEGG pathway cus00564
Class: Metabolism > Lipid metabolism
